# Ascorbate and aldarate metabolism - Bacillus zhangzhouensis
KEGG pathway bzh00053
Organism: Bacillus zhangzhouensis (Prokaryotes > Bacteria > Bacilli > Bacillus)
Genes are placed on KEGG's reference pathway by orthology. The organism may not use every step.
Only part of this genome's gene assignments is listed here.
Class: Metabolism > Carbohydrate metabolism

Reactions:
  UDP-glucose => UDP-glucuronate. UDP-glucose + H2O + 2 NAD+ <=> UDP-glucuronate + 2 NADH + 2 H+ (R00286, EC 1.1.1.22). Catalysed by UDPglucose 6-dehydrogenase: NF868_14970, NF868_15260.
  D-Glucuronolactone <=> D-Glucarate. D-Glucuronolactone + NAD+ + 2 H2O <=> D-Glucarate + NADH + H+ (R02957, EC 1.2.1.3). Catalysed by aldehyde dehydrogenase (NAD+): NF868_08340, NF868_15910.
  D-Glucarate <=> 5-Dehydro-4-deoxy-D-glucarate. D-Glucarate <=> 5-Dehydro-4-deoxy-D-glucarate + H2O (R02752, EC 4.2.1.40). Catalysed by glucarate dehydratase: NF868_04065.
  5-Dehydro-4-deoxy-D-glucarate <=> 2,5-Dioxopentanoate. 5-Dehydro-4-deoxy-D-glucarate <=> 2,5-Dioxopentanoate + H2O + CO2 (R02279, EC 4.2.1.41). Catalysed by 5-dehydro-4-deoxyglucarate dehydratase: kdgD (NF868_04080).
  2,5-Dioxopentanoate <=> 2-Oxoglutarate. 2,5-Dioxopentanoate + NADP+ + H2O <=> 2-Oxoglutarate + NADPH + H+ (R00264, EC 1.2.1.3). Catalysed by aldehyde dehydrogenase (NAD+): NF868_08340, NF868_15910.
  D-Glucarate <=> 2-Dehydro-3-deoxy-D-glucarate. D-Glucarate <=> 2-Dehydro-3-deoxy-D-glucarate + H2O (R08056, EC 4.2.1.40). Catalysed by glucarate dehydratase: NF868_04065.
